Nucleotides and nucleic acids in Paenibacillus herberti R33
Subsystem of EMBL GEMs Paenibacillus herberti R33, a genome-scale metabolic model of Paenibacillus herberti R33. It holds 13 reactions and 8 genes.
The model file names no subsystems; reactions are grouped by the subsystem or pathway that their identifiers have in BiGG, VMH, KEGG or MetaCyc, so a group may be only a fragment of its pathway.

1. 3  nucleotidase  3  AMP (3NUCLE1), EC 3.1.3.6
   H2O + 3'-AMP => Adenosine + Phosphate  (cytosol)
   Genes: WP_089524221.1

2. 3  nucleotidase  3  UMP (3NUCLE2), EC 3.1.3.6
   H2O + 3'-UMP => Phosphate + Uridine  (cytosol)
   Genes: WP_089524221.1

3. 3  nucleotidase  3  cMP (3NUCLE3), EC 3.1.3.6
   H2O + 3'-cmp => Cytidine + Phosphate  (cytosol)
   Genes: WP_089524221.1

4. 3  nucleotidase  guanosine 3  phosphate (3NUCLE4), EC 3.1.3.6
   H2O + 3'-GMP => Guanosine + Phosphate  (cytosol)
   Genes: WP_089524221.1

5. Deoxycytidine kinase (ADADir), EC 2.7.1.145, 2.7.1.213, 2.7.1.74
   ATP + Deoxycytidine => ADP + DCMP + H+  (cytosol)
   Genes: WP_089524882.1

6. Deoxyinosine kinase (DINSK)
   ATP + Deoxyinosine => ADP + DIMP  (cytosol)
   Genes: WP_089524883.1

7. NAD kinase  GTP (NADK1), EC 2.7.1.23
   GTP + NAD+ => GDP + H+ + NADP+  (cytosol)
   Genes: WP_089524686.1

8. NAD kinase  dATP (NADK2), EC 2.7.1.23
   DATP + NAD+ => DADP + H+ + NADP+  (cytosol)
   Genes: WP_089524686.1

9. NAD kinase  dGTP (NADK3), EC 2.7.1.23
   DGTP + NAD+ => DGDP + H+ + NADP+  (cytosol)
   Genes: WP_089524686.1

10. NAD kinase  dCTP (NADK4), EC 2.7.1.23
   DCTP + NAD+ => DCDP + H+ + NADP+  (cytosol)
   Genes: WP_089524686.1

11. NAD kinase  dTTP (NADK5), EC 2.7.1.23
   DTTP + NAD+ => DTDP + H+ + NADP+  (cytosol)
   Genes: WP_089524686.1

12. Phosphoribosylformylglycinamidine synthase (PRFGS_1), EC 6.3.5.3
   ATP + N2-Formyl-N1-(5-phospho-D-ribosyl)glycinamide + L-Glutamine + H2O => ADP + 2-(Formamido)-N1-(5-phospho-D-ribosyl)acetamidine + L-Glutamate + 2 H+ + Phosphate  (cytosol)
   Genes: WP_089524790.1 and WP_089524791.1 and WP_089524792.1

13. Phosphoribosylaminoimidazole synthetase (PRAIS_1), EC 6.3.3.1
   ATP + 2-(Formamido)-N1-(5-phospho-D-ribosyl)acetamidine => ADP + 5-amino-1-(5-phospho-D-ribosyl)imidazole + H+ + Phosphate  (cytosol)
   Genes: WP_089524789.1

Genes: WP_089524221.1, WP_089524882.1, WP_089524883.1, WP_089524686.1, WP_089524789.1, WP_089524790.1, WP_089524791.1, WP_089524792.1